Organism: Homo sapiens

Predicted complexes listed under this subunit:
- [this subunit], GOLGA1 [hu.MAP3]
- [this subunit], SYCE1, GOLGA1 [hu.MAP3]
- WDR27, [this subunit], GOLGA1, ADAM18 [hu.MAP3]
- WDR27, [this subunit], RBMXL3, GOLGA1, ADAM18 [hu.MAP3]
- FAM193A, [this subunit], SYCE1, GOLGA1, CCDC88C [hu.MAP3]
- FAM193A, CCDC122, [this subunit], SYCE1, GOLGA1 [hu.MAP3]
- CDC42BPG, [this subunit], FAM167A, CEP250, TSGA10 [hu.MAP2]
- CDC42BPG, [this subunit], FAM167A, CARD10, TSGA10 [hu.MAP2]
- FAM193A, CCDC122, [this subunit], SYCE1, GOLGA1, CCDC88C [hu.MAP3]

Subunit: CNTRL